One subsystem of KBase model GCF_000016665.1, a genome-scale metabolic model of Roseiflexus sp. RS-1: 4 reactions and 6 genes.
The model file names no subsystems; reactions are grouped by the subsystem or pathway that their identifiers have in BiGG, VMH, KEGG or MetaCyc, so a group may be only a fragment of its pathway.

1. 2-phenylacetamide amidohydrolase, EC 3.5.1.4
   H2O + H+ + 2-Phenylacetamide <-> NH3 + PACT  (cytosol)
   Genes: ROSERS_RS14110
   KEGG R02540

2. (S)-3-hydroxyacyl-CoA:NAD+ oxidoreductase, EC 1.1.1.157, 1.1.1.35
   NAD + 4 H+ + (3S)-3-Hydroxyadipyl-CoA <-> NADH + 3-Oxoadipyl-CoA  (cytosol)
   Genes: ROSERS_RS11895 and ROSERS_RS15270
   KEGG R06941

3. 4-hydroxy-2-oxopentanoate pyruvate-lyase (acetaldehyde-forming), EC 4.1.3.39
   Pyruvate + Acetaldehyde <-> 4-Hydroxy-2-oxovalerate  (cytosol)
   Genes: ROSERS_RS13275
   KEGG R00750

4. L-Phenylalanine:2-oxoglutarate aminotransferase, EC 2.6.1.1, 2.6.1.5, 2.6.1.57
   2-Oxoglutarate + L-Phenylalanine <-> L-Glutamate + Phenylpyruvate  (cytosol)
   Genes: ROSERS_RS19945 and ROSERS_RS10490
   KEGG R00694

Genes: ROSERS_RS14110, ROSERS_RS11895, ROSERS_RS15270, ROSERS_RS13275, ROSERS_RS19945, ROSERS_RS10490

Subsystem: Phenylalanine metabolism